NAD biosynthesis in Leadbetterella byssophila DSM 17132

Genome GCF_000166395.1 (Bacteroidota); 6 of 9 orthologous groups present.

- NadB, Aspartate oxidase (COG0029; EC 1.4.3.16): LBYS_RS02360 (WP_013407301.1, 534 aa)
  L-aspartate + O2 = iminosuccinate + H2O2
- NadA, Quinolinate synthase (COG0379; EC 2.5.1.72): LBYS_RS19325 (WP_013409288.1, 315 aa)
  iminosuccinate + dihydroxyacetone phosphate = quinolinate + phosphate + 2 H2O + H(+)
- NadC, Nicotinate-nucleotide pyrophosphorylase (COG0157; EC 2.4.2.19): LBYS_RS13210 (WP_013409349.1, 283 aa)
  nicotinate beta-D-ribonucleotide + CO2 + diphosphate = quinolinate + 5-phospho-alpha-D-ribose 1-diphosphate + 2 H(+)
- NadD, Nicotinate mononucleotide adenylyltransferase (COG1057; EC 2.7.7.18): LBYS_RS08375 (WP_013408437.1, 190 aa)
  nicotinate beta-D-ribonucleotide + ATP + H(+) = deamido-NAD(+) + diphosphate
- NadE, NAD+ synthase (COG0171; EC 6.3.1.5): LBYS_RS07875 (WP_013408338.1, 660 aa)
  deamido-NAD(+) + NH4(+) + ATP = AMP + diphosphate + NAD(+) + H(+)
- PncC, Nicotinamide mononucleotide deamidase (COG1546; EC 3.5.1.42): LBYS_RS17885 (WP_013410250.1, 414 aa)
  beta-nicotinamide D-ribonucleotide + H2O = nicotinate beta-D-ribonucleotide + NH4(+)
Not found in this genome: PncB (COG1488), NadR (COG1056), NadR3 (COG3172)
